L-ascorbate biosynthesis I (plants, L-galactose pathway)

Organism: Medicago truncatula
Source: MtruncatulaCyc table of 20230103 (computationally predicted pathway/genome database)

Reaction steps:
1. GDP-β-L-gulose <=> GDP-β-L-galactose (EC 5.1.3; RXN-7772)
   no enzyme is linked to this step in the database
2. GDP-β-L-galactose + phosphate => H+ + GDP + β-L-galactose 1-phosphate (EC 2.7.7.69; RXNQT-4141)
   enzyme: GDP-L-galactose phosphorylase, encoded by MtrunA17_Chr3g0099501, MtrunA17_Chr5g0444591
3. β-L-galactose 1-phosphate + H2O => L-galactopyranose + phosphate (EC 3.1.3.93; RXNQT-4142)
   enzyme: L-galactose 1-phosphate phosphatase, encoded by MtrunA17_Chr2g0290121, MtrunA17_Chr3g0145001, MtrunA17_Chr5g0400141, MtrunA17_Chr4g0069811, MtrunA17_Chr3g0116461, MtrunA17_Chr1g0146431
4. L-galactopyranose + NAD+ <=> H+ + L-galactono-1,4-lactone + NADH (EC 1.1.1.316; RXN-1884)
   enzyme: L-galactose dehydrogenase, encoded by MtrunA17_Chr4g0049341
5. 2 oxidized c-type cytochrome + L-galactono-1,4-lactone => L-ascorbate + 2 reduced c-type cytochrome + 3 H+ (EC 1.3.2.3; GALACTONOLACTONE-DEHYDROGENASE-RXN)
   enzyme: L-galactonolactone dehydrogenase, encoded by MtrunA17_Chr1g0171721

Genes (10): MtrunA17_Chr3g0099501, MtrunA17_Chr5g0444591, MtrunA17_Chr2g0290121, MtrunA17_Chr3g0145001, MtrunA17_Chr5g0400141, MtrunA17_Chr4g0069811, MtrunA17_Chr3g0116461, MtrunA17_Chr1g0146431, MtrunA17_Chr4g0049341, MtrunA17_Chr1g0171721

Identifier: PWY-882
Synonyms: vitamin C biosynthesis; ascorbic acid biosynthesis; L-ascorbic acid biosynthesis I; Smirnoff-Wheeler pathway
Pathway class: Ascorbate Biosynthesis
Evidence in the reference record: computational

Summary (from the reference record of this pathway):
Ascorbate (vitamin C) is an important antioxidant and an enzyme cofactor. Higher plants and higher animals (but not humans) can synthesize ascorbate. Plants provide the major dietary vitamin C source for humans. The plant ascorbate biosynthesis pathways have only been recently proposed. They differ from what was found in mammals. About the different routes of ascorbate biosynthesis in plants: The existence of alternative routes in plants and the contribution of each route to ascorbate biosynthesis in vivo have been under debate. Wheeler et al originally proposed a so called linear L-galactose pathway (depicted here) that will require PMI (phosphomannose isomerase), PMM (phosphomannomutase) and VTC1 (GDP-D-mannose pyrophosphorylase) among the others [PMID 9620799]. The failure of detecting PMI activity in many plants in the past has prompted the search for alternative routes and the subsequent proposal of the L-gulose pathway (see L-ascorbate biosynthesis II (plants, L-gulose pathway)) [PMID 12954627], VTC2 cycle (see VTC2 cycle) [PMID 17485667], and extended VTC2 cycle (see extended VTC2 cycle) [PMID 17950389]. However, the recent detection of PMI activity in Arabidopsis, the lower ascorbate contents observed in a PMI silencing line of tobacco, and conversely the higher ascorbate contents obtained in a PMI over-expressing line, and the lower ascorbate levels in the Arabidopsis VTC1 mutants all argue in favor of the linear L-galactose pathway (reviewed in [PMID 18824398]). Another controversial is on VTC2/VTC5. Two activities of VTC2 have been reported, GDP-L-galactose phosphorylase and GDP-L-galactose: hexose-1-P guanylyltransferase. One study suggested the major activity of VTC2 being the guanylyltransferase activity [PMID 17485667], whereas another study suggested phosphorylase being the major activity of VTC2 [PMID 17462988]. The guanylyltransferase activity is critical for the VTC2 cycle and the extended VTC2 cycle. Nonetheless, both activities lead to the formation of L-galactose-1-P, an intermediate in the L-galactose pathway. Arabidopsis double mutants of VTC2/VTC5 are seedling lethal, which can be rescued by supplementation with L-galactose [PMID 17877701]. It demonstrates that the L-galactose pathway is a critical source of ascorbate, at least in Arabidopsis. The extended VTC2 cycle, includes an extra yet unidentified enzyme in comparison with the VTC2 cycle. The putative GDP-D-mannose 2"-epimerase catalyzes the reversible conversion of GDP-D-glucose to GDP-D-mannose. GDP-D-glucose, that can be formed by VTC2, strongly inhibits the GDP-D-mannose 3",5"-epimerase, another enzyme in the VTC2 cycle. Thus, the conversion of the "toxic" GDP-D-glucose by the extended VTC2 cycle puts the pathway in favor over the original VTC2 cycle (reviewed in [PMID 17950389]). In addition, the extended VTC2 cycle can make direct use of D-glucose-1-P which is derived from photosynthesis. The intermediate GDP-sugars in ascorbate biosynthesis are also substrates for cell wall polysaccharides and protein glycosylation. Regulation of ascorbate biosynthesis: Ascorabte biosynthesis is regulated at multiple levels (reviewed in [PMID 18824398]). Jasmonates, which have been shown to increase ascorbate levels in Arabidopsis, were found to induce expression of several genes in the ascorbate biosynthesis pathway, including VTC1, GME (GDP-D-mannose 3",5"-epimerase), and VTC2/VTC5. In addition, VTC2/VTC5, VTC4 (L-galactose-1-P phosphatase), and L-galactono-1,4-lactone dehydrogenase which catalyzes the last step of the L-galactose pathway, were shown regulated by light. The enzyme activity of GME was found under feedback inhibition. Feedback inhibition of VTC2, not at the enzyme activity level, were indicated at the transcriptional level. Experiments with Arabidopsis cell suspension culture indicate that the rate limiting step in ascorbate biosynthesis occurs between D-mannose and L-galactose [PMID 10517845, 16413588]. GME possibly catalyzes the rate limiting step in this pathway [PMID 16413588].
